# Carbon fixation in photosynthetic organisms - Caulobacter segnis
KEGG pathway cse00710
Organism: Caulobacter segnis (Prokaryotes > Bacteria > Alphaproteobacteria > Caulobacter)
Genes are placed on KEGG's reference pathway by orthology. The organism may not use every step.
Class: Metabolism > Energy metabolism

CAM (Crassulacean acid metabolism), light (module M00169, complete in this genome)
1. (S)-Malate <=> Pyruvate + CO2. (S)-Malate + NADP+ <=> Pyruvate + CO2 + NADPH + H+ (R00216, EC 1.1.1.40). Catalysed by malate dehydrogenase (oxaloacetate-decarboxylating)(NADP+): Cseg_0131, Cseg_1074.
2. Pyruvate => Phosphoenolpyruvate. ATP + Pyruvate + Orthophosphate <=> AMP + Phosphoenolpyruvate + Diphosphate (R00206, EC 2.7.9.1). Catalysed by pyruvate, orthophosphate dikinase: Cseg_1949.

Reductive pentose phosphate cycle (Calvin cycle) (module M00165, partly present)
1. CO2 + D-Ribulose 1,5-bisphosphate => 3-Phospho-D-glycerate. Reaction R00024. No gene is listed for this step.
2. 3-Phospho-D-glycerate => 3-Phospho-D-glyceroyl phosphate. ATP + 3-Phospho-D-glycerate <=> ADP + 3-Phospho-D-glyceroyl phosphate (R01512, EC 2.7.2.3). Catalysed by phosphoglycerate kinase: Cseg_0669.
3. 3-Phospho-D-glyceroyl phosphate => D-Glyceraldehyde 3-phosphate. D-Glyceraldehyde 3-phosphate + Orthophosphate + NAD+ <=> 3-Phospho-D-glyceroyl phosphate + NADH + H+ (R01061, EC 1.2.1.12). Catalysed by glyceraldehyde 3-phosphate dehydrogenase (phosphorylating): Cseg_0670.
4. D-Glyceraldehyde 3-phosphate <=> Glycerone phosphate (R01015, EC 5.3.1.1). Catalysed by triosephosphate isomerase (TIM): Cseg_2181.
5. D-Glyceraldehyde 3-phosphate + Glycerone phosphate => D-Fructose 1,6-bisphosphate. D-Fructose 1,6-bisphosphate <=> Glycerone phosphate + D-Glyceraldehyde 3-phosphate (R01068, EC 4.1.2.13). Catalysed by fructose-bisphosphate aldolase, class II: Cseg_0668.
6. D-Fructose 1,6-bisphosphate => D-Fructose 6-phosphate. D-Fructose 1,6-bisphosphate + H2O <=> D-Fructose 6-phosphate + Orthophosphate (R00762, EC 3.1.3.11). Catalysed by fructose-1,6-bisphosphatase I: Cseg_1685; fructose-1,6-bisphosphatase II / sedoheptulose-1,7-bisphosphatase: Cseg_1684.
7. D-Fructose 6-phosphate + D-Glyceraldehyde 3-phosphate <=> D-Erythrose 4-phosphate + D-Xylulose 5-phosphate (R01067, EC 2.2.1.1). Catalysed by transketolase: Cseg_4106.
8. D-Erythrose 4-phosphate + Glycerone phosphate => Sedoheptulose 1,7-bisphosphate. Sedoheptulose 1,7-bisphosphate <=> Glycerone phosphate + D-Erythrose 4-phosphate (R01829, EC 4.1.2.13). Catalysed by fructose-bisphosphate aldolase, class II: Cseg_0668.
9. From the product of step 7: D-Erythrose 4-phosphate + D-Fructose 6-phosphate => Sedoheptulose 7-phosphate + D-Glyceraldehyde 3-phosphate. Sedoheptulose 7-phosphate + D-Glyceraldehyde 3-phosphate <=> D-Erythrose 4-phosphate + D-Fructose 6-phosphate (R08575, EC 2.2.1.2). Catalysed by transaldolase: Cseg_1873, Cseg_4100.
10. From the product of step 8: Sedoheptulose 1,7-bisphosphate => Sedoheptulose 7-phosphate. Sedoheptulose 1,7-bisphosphate + H2O <=> Sedoheptulose 7-phosphate + Orthophosphate (R01845, EC 3.1.3.11, 3.1.3.37). Catalysed by fructose-1,6-bisphosphatase II / sedoheptulose-1,7-bisphosphatase: Cseg_1684.
11. Sedoheptulose 7-phosphate + D-Glyceraldehyde 3-phosphate <=> D-Ribose 5-phosphate + D-Xylulose 5-phosphate (R01641, EC 2.2.1.1). Catalysed by transketolase: Cseg_4106.
12. D-Ribose 5-phosphate <=> D-Ribulose 5-phosphate (R01056, EC 5.3.1.6). Catalysed by ribose 5-phosphate isomerase A: Cseg_2952.
13. From the product of step 11: D-Xylulose 5-phosphate => D-Ribulose 5-phosphate. D-Ribulose 5-phosphate <=> D-Xylulose 5-phosphate (R01529, EC 5.1.3.1). Catalysed by ribulose-phosphate 3-epimerase: Cseg_0099.
14. D-Ribulose 5-phosphate => D-Ribulose 1,5-bisphosphate. Reaction R01523. No gene is listed for this step.

Further reactions
Oxaloacetate => (S)-Malate. (S)-Malate + NAD+ <=> Oxaloacetate + NADH + H+ (R00342, EC 1.1.1.37). Catalysed by malate dehydrogenase: Cseg_4147.

Modules complete in this genome
CAM (Crassulacean acid metabolism), light (M00169)
